Organism: Flavobacterium swingsii. Proteins placed by automatic annotation (unreviewed entries).

Sub-pathway: (S)-malate from fumarate
Step 1 of 1: fumarate hydratase (EC 4.2.1.2). Genes: fumC (SAMN05660845_2265, A0A1I0ZKJ0)
  (S)-malate = fumarate + H2O [RHEA:12460]

Sub-pathway: oxaloacetate from (S)-malate (quinone route)
Step 1 of 1: malate dehydrogenase (quinone) (EC 1.1.5.4). Genes: mqo (SAMN05660845_0063, A0A1I0UZ65)
  (S)-malate + a quinone = a quinol + oxaloacetate [RHEA:46012]

Sub-pathway: isocitrate from oxaloacetate
Step 1 of 2: citrate synthase (unknown stereospecificity) (EC 2.3.3.16); citrate (Si)-synthase (EC 2.3.3.1). Genes: SAMN05660845_2005 (A0A1I0Z7R6)
  oxaloacetate + acetyl-CoA + H2O = citrate + CoA + H(+) [RHEA:16845]
Step 2 of 2: aconitate hydratase (EC 4.2.1.3). Genes: SAMN05660845_0336 (A0A1I0VDQ1)
  citrate = D-threo-isocitrate [RHEA:10336]

Sub-pathway: succinate from succinyl-CoA (ligase route)
Step 1 of 1: succinate--CoA ligase (ADP-forming) (EC 6.2.1.5); succinate--CoA ligase (GDP-forming) (EC 6.2.1.4). Genes: sucC (SAMN05660845_0087, A0A1I0V0S8), sucD (SAMN05660845_2491, A0A1I0ZZE1)
  succinate + ATP + CoA = succinyl-CoA + ADP + phosphate [RHEA:17661]
  GTP + succinate + CoA = succinyl-CoA + GDP + phosphate [RHEA:22120]

Pathway: tricarboxylic acid cycle (carbohydrate metabolism) in Flavobacterium swingsii.
